Organism: Marinomonas mediterranea MMB-1. Proteins placed by automatic annotation (unreviewed entries).

Member: ribonucleoside-diphosphate reductase (EC 1.17.4.1). Genes: Marme_3110 (F2K2E9)
  a 2'-deoxyribonucleoside 5'-diphosphate + [thioredoxin]-disulfide + H2O = a ribonucleoside 5'-diphosphate + [thioredoxin]-dithiol [RHEA:23252]
Other members. Genes: Marme_3111 (F2K2F0)

Pathway: DNA replication (genetic information processing) in Marinomonas mediterranea MMB-1.
